Organism: Sinomicrobium oceani. Proteins placed by automatic annotation (unreviewed entries).

Sub-pathway: XMP from IMP
Step 1 of 1: IMP dehydrogenase (EC 1.1.1.205). Genes: guaB (SAMN02927921_01881, A0A1K1PR23)
  IMP + NAD(+) + H2O = XMP + NADH + H(+) [RHEA:11708]

Pathway: XMP biosynthesis via de novo pathway (purine metabolism) in Sinomicrobium oceani.
